Cysteine biosynthesis in Baumannia cicadellinicola Hc Homalodisca coagulata

Genome GCF_000013185.1 (Gammaproteobacteria); 7 of 8 orthologous groups present.

- CysN, Sulfate adenylyltransferase large subunit (COG2895; EC 2.7.7.4): BCI_RS01050 (WP_011520401.1, 480 aa)
- CysC, Adenylylsulfate kinase (COG0529; EC 2.7.1.25): BCI_RS01045 (WP_011520400.1, 207 aa)
- CysH, Phosphoadenylyl sulfate (PAPS) reductase (COG0175; EC 1.8.4.8): BCI_RS01055 (WP_011520402.1, 302 aa), BCI_RS01065 (WP_011520404.1, 245 aa)
- CysJ, Sulfite reductase alpha subunit (flavoprotein) (COG0369; EC 1.8.1.2): BCI_RS01075 (WP_011520406.1, 595 aa)
- CysI, Sulfite reductase beta subunit (hemoprotein) (COG0155; EC 1.8.1.2): BCI_RS01070 (WP_011520405.1, 566 aa)
- CysE, Serine acetyltransferase (COG1045; EC 2.3.1.30): BCI_RS00845 (WP_011520366.1, 271 aa)
- CysK, Cysteine synthase (COG0031; EC 2.5.1.47): BCI_RS00340 (WP_011520279.1, 321 aa)
Not found in this genome: MET3 (COG2046)
